Target: Epb41
Organism: Mus musculus (translated from human by orthology)
Evidence: text mining, prediction, high-throughput screens or automatic expansion of pathway diagrams; not curated as such by hand
Identifier: P48193
Protein name: Protein 4.1

Text-mined or predicted regulation:
- Erbb2 (Receptor tyrosine-protein kinase erbB-2) acts on Epb41 [NetworKIN; PMID 17570479]
- E2f1 (Transcription factor E2F1) regulates transcription of Epb41 [PAZAR, DoRothEA confidence D; PMID 21310950]
- Gata2 (Endothelial transcription factor GATA-2) regulates transcription of Epb41 [ENCODE-proximal, PAZAR, DoRothEA confidence D; PMID 21808000]
- Hoxa7 (Homeobox protein Hox-A7) induces transcription of Epb41 [ExTRI; PMID 21951842]
- Tal1 (T-cell acute lymphocytic leukemia protein 1 homolog) regulates transcription of Epb41 [ENCODE-proximal, PAZAR, DoRothEA confidence D; PMID 21795385]
- Znf148 (Zinc finger protein 148) induces transcription of Epb41 [ExTRI; PMID 19723625]
- Transcription factors without a cited paper, each regulates transcription of Epb41: Adnp, Arid2, Atf1, Bach1, Bhlhe40, Cebpd, Creb1, Creb3l1, E2f5, E2f6, Erg, Foxj2, Foxk2, Hbp1, Hmbox1, Ikzf1, Irf1, Irf2, Irf9, Lyl1, Maf, Meis2, Mnt, Myc, Mycn, Nfe2l2, Nfkb1, Nfya, Pbx2, Pknox1, Rara, Relb, Sox6, Sp2, Tbp, Usf2, Zeb2, Zfp384, Zfp644 [ReMap, DoRothEA confidence D]; Cebpa, Ets1, Fos, Mitf, Prdm14, Spi1, Stat1, Tfap2c, Znf263 [PAZAR, DoRothEA confidence D]; Cebpb, Ep300, Mafk, Sp1, Tcf4 [ENCODE-distal]; Ctcf [ENCODE-proximal, PAZAR, DoRothEA confidence D]; Fosl1, Gata1, Rad21 [ENCODE-proximal]; Foxa1 [HOCOMOCO, PAZAR, DoRothEA confidence C]; Gata3 [JASPAR, PAZAR, DoRothEA confidence C]; Hnf4a [ENCODE-distal, PAZAR, DoRothEA confidence D]; Mxi1 [HOCOMOCO, ReMap, DoRothEA confidence C]; Nfyb, Sox9 [JASPAR, ReMap, DoRothEA confidence C]; Usf1 [ENCODE-distal, ReMap, DoRothEA confidence D]
- Phosphorylation at Tyr654 by Erbb2 [KEA; PMID 17570479]